Organism: Dongia mobilis. Proteins placed by automatic annotation (unreviewed entries).

Sub-pathway: L-valine from pyruvate
Step 1 of 4: acetolactate synthase (EC 2.2.1.6). Genes: A8950_0834 (A0A4R6WRQ7), A8950_0833 (A0A4R6WW67)
  2 pyruvate + H(+) = (2S)-2-acetolactate + CO2 [RHEA:25249]
Step 2 of 4: ketol-acid reductoisomerase (NADP(+)) (EC 1.1.1.86); ketol-acid reductoisomerase [NAD(P)(+)] (EC 1.1.1.383). Genes: ilvC (A8950_0835, A0A4R6WRZ7)
  (2R)-2,3-dihydroxy-3-methylbutanoate + NADP(+) = (2S)-2-acetolactate + NADPH + H(+) [RHEA:22068]
  (2R,3R)-2,3-dihydroxy-3-methylpentanoate + NADP(+) = (S)-2-ethyl-2-hydroxy-3-oxobutanoate + NADPH + H(+) [RHEA:13493]
Step 3 of 4: dihydroxy-acid dehydratase (EC 4.2.1.9). Genes: ilvD (A8950_2387, A0A4R6WKV7)
  (2R)-2,3-dihydroxy-3-methylbutanoate = 3-methyl-2-oxobutanoate + H2O [RHEA:24809]
  (2R,3R)-2,3-dihydroxy-3-methylpentanoate = (S)-3-methyl-2-oxopentanoate + H2O [RHEA:27694]
Step 3 of 4: dihydroxy-acid dehydratase (EC 4.2.1.9). Genes: ilvD (A8950_2405, A0A4R6WQ17)
  (2R,3R)-2,3-dihydroxy-3-methylpentanoate = (S)-3-methyl-2-oxopentanoate + H2O [RHEA:27694]
  (2R)-2,3-dihydroxy-3-methylbutanoate = 3-methyl-2-oxobutanoate + H2O [RHEA:24809]
Step 4 of 4: branched-chain-amino-acid transaminase (EC 2.6.1.42). Genes: ilvE (A8950_2204, A0A4R6WSC8)
  L-isoleucine + 2-oxoglutarate = (S)-3-methyl-2-oxopentanoate + L-glutamate [RHEA:24801]
  L-valine + 2-oxoglutarate = 3-methyl-2-oxobutanoate + L-glutamate [RHEA:24813]
  L-leucine + 2-oxoglutarate = 4-methyl-2-oxopentanoate + L-glutamate [RHEA:18321]

Pathway: L-valine biosynthesis (amino-acid biosynthesis) in Dongia mobilis.
